Fatty Acid Degradation in Citrobacter sedlakii
Subsystem of 67826.48 (emmamglass/ProbioticsAndWomensHealth), a genome-scale metabolic model of Citrobacter sedlakii. It holds 10 reactions and 17 genes.
The model file names no subsystems; reactions are grouped by the subsystem or pathway that their identifiers have in BiGG, VMH, KEGG or MetaCyc, so a group may be only a fragment of its pathway.
Gene identifiers with a prefix, such as efe:EFER_3583, appear to be sequence matches in KEGG and can belong to other species.

reaction | equation | compartment | EC | gene rule | PMID
rxn05871_c: primary_alcohol:NAD+ oxidoreductase | 1-Alcohol + NAD ⇌ RCHO + NADH + H+ | cytosol | 1.1.1.1, 1.1.1.71 | efe:EFER_3583 or cyo:CD187_11385 or ddh:Desde_3570 or cfar:CI104_14295 or trb:HB776_05105 or hya:HY04AAS1_1631 or cro:ROD_38501 | -
rxn31210_c: Acetyl-Coa C-Acyltransferase, Putative / 3-Ketoacyl-Coa Thiolase, Putative | 2 Acetyl-CoA ⇌ CoA + Acetoacetyl-CoA | cytosol | 2.3.1.9 | cfar:CI104_17270 or cfq:C2U38_12095 or cfar:CI104_20455 or caf:AL524_01255 | -
rxn27455_c: Long-Chain-3-Hydroxyacyl-Coa Dehydrogenase | NAD + (S)-3-Hydroxybutyryl-CoA ⇌ NADH + H+ + Acetoacetyl-CoA | cytosol | 1.1.1.211, 1.1.1.35 | cfar:CI104_24650 or caf:AL524_10335 | -
rxn03254_c: cis,cis-3,6-Dodecadienoyl-CoA delta3-cis-delta2-trans-isomerase | cis,cis-3,6-Dodecadienoyl-CoA ⇌ trans,cis-Lauro-2,6-dienoyl-CoA | cytosol | 5.3.3.8 | cfar:CI104_24650 | -
rxn31412_c: Butanoyl-CoA:oxygen 2-oxidoreductase | FAD + Butyryl-CoA ⇌ Crotonyl-CoA + FADH2 | cytosol | 1.3.3.6, 1.3.8.1, 1.3.99.- | src:M271_48980 or fnu:FN1424 or caf:AL524_21370 | -
rxn34630_c: Probable Enoyl-Coa Hydratase/Isomerase | Crotonyl-CoA + H2O ⇌ (S)-3-Hydroxybutyryl-CoA | cytosol | 4.2.1.-, 4.2.1.17, 4.2.1.55 | cfar:CI104_24650 or caf:AL524_10335 or dex:HWD60_13890 | -
rxn02345_c: (S)-3-Hydroxybutanoyl-CoA 3-epimerase | (S)-3-Hydroxybutyryl-CoA ⇌ (R)-3-Hydroxybutanoyl-CoA | cytosol | 5.1.2.3 | cfar:CI104_24650 or caf:AL524_10335 | -
rxn31441_c: Lauroyl-CoA:(acceptor) 2,3-oxidoreductase | FADH2 + (2E)-Dodecenoyl-CoA → FAD + Lauroyl-CoA | cytosol | 1.3.3.6, 1.3.99.-, 1.3.99.13 | src:M271_48980 or caf:AL524_21370 | -
rxn31439_c: Octanoyl-CoA:oxygen 2-oxidoreductase | FADH2 + (2E)-Octenoyl-CoA → FAD + Octanoyl-CoA | cytosol | 1.3.3.6, 1.3.99.-, 1.3.99.13 | src:M271_48980 or caf:AL524_21370 | -
rxn31451_c: Decanoyl-CoA:(acceptor) 2,3-oxidoreductase | FADH2 + (2E)-Decenoyl-CoA → FAD + Decanoyl-CoA | cytosol | 1.3.3.6, 1.3.99.-, 1.3.99.13 | src:M271_48980 or caf:AL524_21370 | -